Organism: Oryza sativa Japonica Group
Source: MapMan bin assignment (MapMan store resource 541)

Genes assigned to this bin (2):
- LOC4340471 (protein TIC 22, chloroplastic)
- LOC4342948 (protein TIC 22-like, chloroplastic)

MapMan bin: Protein translocation > chloroplast > inner envelope TIC translocation system > regulatory factor (Tic22)
Identifier: 23.1.3.6
Parent bin: Protein translocation > chloroplast > inner envelope TIC translocation system
